A KEGG organism pathway
Organism: Pseudodesulfovibrio sediminis (Prokaryotes > Bacteria > Thermodesulfobacteriota > Pseudodesulfovibrio)
Projected from a reference pathway through KEGG orthologs, so not all of it need apply to this organism.

Reaction sequence 1:
1. D-Glucose 1-phosphate => dTDP-glucose. dTTP + D-Glucose 1-phosphate <=> Diphosphate + dTDP-glucose (R02328, EC 2.7.7.24). Catalysed by glucose-1-phosphate thymidylyltransferase: rmlA (PSDVSF_07220).
2. dTDP-glucose => dTDP-4-oxo-6-deoxy-D-glucose. dTDP-glucose <=> dTDP-4-oxo-6-deoxy-D-glucose + H2O (R06513, EC 4.2.1.46). Catalysed by dTDP-glucose 4,6-dehydratase: rfbB (PSDVSF_06870).
3. dTDP-4-oxo-6-deoxy-D-glucose <=> dTDP-4-dehydro-beta-L-rhamnose (R06514, EC 5.1.3.13). Catalysed by dTDP-4-dehydrorhamnose 3,5-epimerase: rfbC_1 (PSDVSF_01120).
4. dTDP-4-dehydro-beta-L-rhamnose => dTDP-L-rhamnose. dTDP-L-rhamnose + NADP+ <=> dTDP-4-dehydro-beta-L-rhamnose + NADPH + H+ (R02777, EC 1.1.1.133). Catalysed by dTDP-4-dehydrorhamnose reductase: rfbD (PSDVSF_06880).

Reaction sequence 2:
1. GDP-mannose => GDP-4-dehydro-6-deoxy-D-mannose. GDP-mannose <=> GDP-4-dehydro-6-deoxy-D-mannose + H2O (R00888, EC 4.2.1.47). Catalysed by GDPmannose 4,6-dehydratase: PSDVSF_07520.
2. GDP-4-dehydro-6-deoxy-D-mannose => GDP-6-deoxy-D-mannose. GDP-6-deoxy-D-mannose + NAD+ <=> GDP-4-dehydro-6-deoxy-D-mannose + NADH + H+ (R03397, EC 1.1.1.281). Catalysed by GDP-4-dehydro-6-deoxy-D-mannose reductase: PSDVSF_07520. Alternatively: GDP-6-deoxy-D-mannose + NADP+ <=> GDP-4-dehydro-6-deoxy-D-mannose + NADPH + H+ (R03399, EC 1.1.1.281). Catalysed by GDP-4-dehydro-6-deoxy-D-mannose reductase: PSDVSF_07520.

Reaction sequence 3 (genes listed for only part of it):
1. UDP-N-acetyl-alpha-D-glucosamine => UDP-N-acetyl-2-amino-2-deoxy-D-glucuronate. UDP-N-acetyl-alpha-D-glucosamine + 2 NAD+ + H2O <=> UDP-N-acetyl-2-amino-2-deoxy-D-glucuronate + 2 NADH + 2 H+ (R00421, EC 1.1.1.136). Catalysed by UDP-N-acetyl-D-glucosamine/UDP-N-acetyl-D-galactosamine dehydrogenase: PSDVSF_17510.
2. UDP-N-acetyl-2-amino-2-deoxy-D-glucuronate => UDP-2-acetamido-2-deoxy-alpha-D-ribo-hex-3-uluronate. Reaction R10140. No gene is listed for this step.
3. UDP-2-acetamido-2-deoxy-alpha-D-ribo-hex-3-uluronate => UDP-2-acetamido-3-amino-2,3-dideoxy-alpha-D-glucuronate. UDP-2-acetamido-2-deoxy-alpha-D-ribo-hex-3-uluronate + L-Glutamate <=> UDP-2-acetamido-3-amino-2,3-dideoxy-alpha-D-glucuronate + 2-Oxoglutarate (R10141, EC 2.6.1.98). Catalysed by UDP-2-acetamido-2-deoxy-ribo-hexuluronate aminotransferase: PSDVSF_27440.
4. UDP-2-acetamido-3-amino-2,3-dideoxy-alpha-D-glucuronate => UDP-2,3-diacetamido-2,3-dideoxy-alpha-D-glucuronate. Reaction R10100. No gene is listed for this step.
5. UDP-2,3-diacetamido-2,3-dideoxy-alpha-D-glucuronate <=> UDP-2,3-diacetamido-2,3-dideoxy-alpha-D-mannuronate (R09600, EC 5.1.3.23). Catalysed by UDP-GlcNAc3NAcA epimerase: PSDVSF_24170.

Further reactions:
UDP-2,4-diacetamido-2,4,6-trideoxy-beta-L-idose <=> UDP-2,4-diacetamido-2,4,6-trideoxy-beta-L-gulose (R12563, EC 5.1.3.-). Catalysed by UDP-2,4-diacetamido-2,4,6-trideoxy-beta-L-idose 2-epimerase: neuC (PSDVSF_07850).
UDP-glucose => UDP-glucuronate. UDP-glucose + H2O + 2 NAD+ <=> UDP-glucuronate + 2 NADH + 2 H+ (R00286, EC 1.1.1.22). Catalysed by UDPglucose 6-dehydrogenase: ugd_1 (PSDVSF_02940), ugd_2 (PSDVSF_23590).
UDP-N-acetyl-D-galactosamine => UDP-N-acetyl-D-galactosaminuronic acid. UDP-N-acetyl-D-galactosamine + 2 NAD+ + H2O <=> UDP-N-acetyl-D-galactosaminuronic acid + 2 NADH + 2 H+ (R06894, EC 1.1.1.-). Catalysed by UDP-N-acetyl-D-glucosamine/UDP-N-acetyl-D-galactosamine dehydrogenase: PSDVSF_17510.
UDP-N-acetyl-alpha-D-glucosamine <=> UDP-N-acetyl-D-mannosamine (R00420, EC 5.1.3.14). Catalysed by UDP-N-acetylglucosamine 2-epimerase (non-hydrolysing): PSDVSF_24490.
D-Mannose 1-phosphate <=> GDP-mannose. GTP + D-Mannose 1-phosphate <=> Diphosphate + GDP-mannose (R00885, EC 2.7.7.13). Catalysed by mannose-1-phosphate guanylyltransferase / mannose-6-phosphate isomerase: PSDVSF_01130.
D-Glucose 1-phosphate <=> UDP-glucose. UTP + D-Glucose 1-phosphate <=> Diphosphate + UDP-glucose (R00289, EC 2.7.7.9). Catalysed by UTP--glucose-1-phosphate uridylyltransferase: galU (PSDVSF_09130), PSDVSF_23620.
N-Acetyl-alpha-D-glucosamine 1-phosphate => UDP-N-acetyl-alpha-D-glucosamine. UTP + N-Acetyl-alpha-D-glucosamine 1-phosphate <=> Diphosphate + UDP-N-acetyl-alpha-D-glucosamine (R00416, EC 2.7.7.23). Catalysed by bifunctional UDP-N-acetylglucosamine pyrophosphorylase / glucosamine-1-phosphate N-acetyltransferase: glmU (PSDVSF_25880).

Other genes on the map:
PSDVSF_20840: UDP-glucose 4-epimerase GalE [K01784; EC 5.1.3.2]
PSDVSF_22650: NAD-dependent epimerase [K08679; EC 5.1.3.6]

Compounds on the reference map, across all species:
UDP-glucose; UDP-N-acetyl-alpha-D-glucosamine; UDP-alpha-D-galactose; D-Fructose 6-phosphate; GDP-mannose; D-Glucose 1-phosphate; CMP-N-acetylneuraminate; UDP-glucuronate; UDP-N-acetyl-D-galactosamine; N-Acetylneuraminate; D-Mannose 6-phosphate; GDP-L-fucose; CDP-glucose; UDP-D-galacturonate; D-Mannose 1-phosphate; N-Acetyl-D-mannosamine; dTDP-4-dehydro-beta-L-rhamnose; dTDP-glucose; UDP-N-acetyl-D-mannosamine; CDP-4-dehydro-6-deoxy-D-glucose; GDP-4-dehydro-6-deoxy-D-mannose; CDP-abequose; UDP-L-iduronate; GDP-6-deoxy-D-talose; GDP-6-deoxy-D-mannose; dTDP-6-deoxy-beta-L-talose; dTDP-L-rhamnose; CDP-3,6-dideoxy-D-glucose; CDP-3,6-dideoxy-D-mannose; UDP-alpha-D-galactofuranose; dTDP-4-amino-4,6-dideoxy-D-glucose; CDP-4-dehydro-3,6-dideoxy-D-glucose; dTDP-4-amino-4,6-dideoxy-D-galactose; N-Acetyl-alpha-D-glucosamine 1-phosphate; UDP-N-acetyl-2-amino-2-deoxy-D-glucuronate; UDP-2-acetamido-4-dehydro-2,6-dideoxyglucose; UDP-2-acetamido-4-amino-2,4,6-trideoxy-alpha-D-glucose; dTDP-4-acetamido-4,6-dideoxy-D-glucose; UDP-N-acetyl-D-mannosaminouronate; dTDP-D-fucose; dTDP-4-oxo-6-deoxy-D-glucose; dTDP-3-oxo-6-deoxy-D-glucose; dTDP-3-amino-3,6-dideoxy-D-glucose; UDP-N-acetyl-D-galactosaminuronic acid; CDP-4-dehydro-3,6-dideoxy-D-glucose epimer; CDP-ascarylose; UDP-2,3-diacetamido-2,3-dideoxy-alpha-D-glucuronate; UDP-2,3-diacetamido-2,3-dideoxy-alpha-D-mannuronate; UDP-2-acetamido-2,6-dideoxy-beta-L-arabino-hexos-4-ulose; dTDP-3-amino-3,6-dideoxy-alpha-D-galactopyranose; dTDP-3-dehydro-6-deoxy-alpha-D-galactopyranose; UDP-4-amino-4,6-dideoxy-N-acetyl-beta-L-altrosamine; UDP-2,4-bis(acetamido)-2,4,6-trideoxy-beta-L-altropyranose; 2,4-Bis(acetamido)-2,4,6-trideoxy-beta-L-altropyranose; Pseudaminic acid; CMP-pseudaminic acid; dTDP-3-acetamido-3,6-dideoxy-alpha-D-galactopyranose; UDP-2-acetamido-3-amino-2,3-dideoxy-alpha-D-glucuronate; UDP-2-acetamido-2-deoxy-alpha-D-ribo-hex-3-uluronate; dTDP-4-acetamido-4,6-dideoxy-alpha-D-galactose; GDP-4-dehydro-3,6-dideoxy-alpha-D-mannose; GDP-beta-L-colitose; GDP-4-amino-4,6-dideoxy-alpha-D-mannose; GDP-4-acetamido-4,6-dideoxy-alpha-D-mannose; dTDP-alpha-D-fucofuranose; UDP-2-acetamido-2,6-dideoxy-beta-L-talose; UDP-2-acetamido-2,6-dideoxy-beta-L-lyxo-4-hexulose; UDP-N-acetyl-beta-L-fucosamine; UDP-2-acetamido-2-deoxy-alpha-D-galacturonamide; UDP-2,3-dideoxy-2-acetamido-3-acetamidino-alpha-D-mannuronic acid; UDP-2-acetamido-4-(D-alanylamino)-2,4,6-trideoxy-alpha-D-glucopyranose; UDP-2-acetamido-4-(D-alanylamino)-2,4,6-trideoxy-alpha-D-mannopyranose; 2-Acetamido-4-(D-alanylamino)-2,4,6-trideoxy-D-mannopyranose; 5-N-Acetyl-7-N-(D-alanyl)-legionaminic acid; CMP-5-N-acetyl-7-N-(D-alanyl)-legionaminic acid; UDP-2,4-diacetamido-2,4,6-trideoxy-beta-L-idose; UDP-2,4-diacetamido-2,4,6-trideoxy-beta-L-gulose; 2,4-Diacetamido-2,4,6-trideoxy-beta-L-gulose; 5,7-Diacetamido-3,5,7,9-tetradeoxy-L-glycero-D-galacto-non-2-ulosonic acid; CMP-5,7-diacetamido-3,5,7,9-tetradeoxy-L-glycero-D-galacto-non-2-ulosonic acid; dTDP-3-acetamido-3,6-dideoxy-alpha-D-glucose; UDP-2-acetamido-2,6-dideoxy-beta-L-mannose; UDP-2-acetamido-2,6-dideoxy-beta-L-glucose; UDP-2-acetamido-2,6-dideoxy-alpha-D-galactose; UDP-2-acetamido-2,6-dideoxy-alpha-D-glucose; UDP-2,6-dideoxy-2-acetamidino-beta-L-galactose; UDP-4-amino-4,6-dideoxy-N-acetyl-beta-L-idosamine; GDP-N-formyl-alpha-D-perosamine; UDP-2-acetamido-4-amino-2,4,6-trideoxy-D-galactose; UDP-2-acetamido-2-deoxy-L-altruronic acid

Name of this pathway: O-Antigen nucleotide sugar biosynthesis - Pseudodesulfovibrio sediminis
KEGG pathway psef00541
Class: Metabolism > Glycan biosynthesis and metabolism

The O-antigen is a repetitive glycan polymer with a repeat unit of two to six sugar residues, and comprises the outermost and immunogenic domain of the lipopolysaccharide (map00540). Most of the sugar residues are derived from nucleotide sugars and the genes for their biosynthesis seem to be well conserved among Gram-negative bacterial species. They include UDP-sugars synthesized from Glc-1P via UDP-Glc or from GlcNAc-1P via UDP-GlcNAc, GDP-sugars synthesized from Fru-6P via GDP-Man, and dTDP-sugars and CDP-sugars synthesized from Glc-1P via dTDP-Glc and CDP-Glc, respectively. CMP-sugars are also synthesized from UDP-GlcNAc. The O-antigen nucleotide sugar biosynthesis genes often form gene clusters with glycosyltransferase genes and other processing genes such as for translocation and polymerization.

Modules complete in this genome:
CMP-KDO biosynthesis, ribulose-5P => CMP-KDO (M00063)
ADP-LDmanHep biosynthesis, sedoheptulose-7P => ADP-LDmanHep (M00064)
dTDP-L-Rha biosynthesis, Glc-1P => dTDP-L-Rha (M00793)
GDP-L-Fuc biosynthesis, GDP-Man => GDP-L-Fuc (M01016)
GDP-D-Rha biosynthesis, GDP-Man => GDP-D-Rha (M01018)

Related pathways:
Amino sugar and nucleotide sugar metabolism
